MapMan bin: Solute transport > carrier-mediated transport > CPA superfamily > CPA-2 family
Species: Carica papaya
Database: MapMan bin assignment (PLAZA 5.0)
Identifier: 24.2.8.2
Parent bin: Solute transport > carrier-mediated transport > CPA superfamily
Child terms with annotated genes: Solute transport > carrier-mediated transport > CPA superfamily > CPA-2 family > proton:monovalent cation antiporter (CHX) (24); Solute transport > carrier-mediated transport > CPA superfamily > CPA-2 family > proton:potassium cation antiporter (KEA) (4)

Solute transport > carrier-mediated transport > CPA superfamily > CPA-2 family > proton:monovalent cation antiporter (CHX) (24):
Cpa.g.sc30.104, Cpa.g.sc321.7, Cpa.g.sc476.1, Cpa.g.sc75.15, Cpa.g.sc381.1, Cpa.g.sc188.17, Cpa.g.sc46.164, Cpa.g.sc20.197, Cpa.g.sc2.348, Cpa.g.sc122.16, Cpa.g.sc85.110, Cpa.g.sc188.7, Cpa.g.sc30.105, Cpa.g.sc19.112, Cpa.g.sc321.6, Cpa.g.sc136.53, Cpa.g.sc228.20, Cpa.g.sc381.2, Cpa.g.sc1537.1, Cpa.g.sc19.120, Cpa.g.sc1.6, Cpa.g.sc5.244, Cpa.g.sc2.359, Cpa.g.sc20.198

Solute transport > carrier-mediated transport > CPA superfamily > CPA-2 family > proton:potassium cation antiporter (KEA) (4):
- Cpa.g.sc18.224
- Cpa.g.sc20.55
- Cpa.g.sc3.257
- Cpa.g.sc93.16
